ADRA1B: predicted functional interactions
Reactome functional interaction network. Organism: Homo sapiens.

- ADRA1B has a predicted functional interaction (classifier score) with AVPR1A (0.89), CXCR4 (0.93).